Organism: Trifolium pratense
Source: MapMan bin assignment (PLAZA 5.0)

Kinase (1):
TPR.G13095

MapMan bin: Coenzyme metabolism > phylloquinone biosynthesis > salvage phytyl-diphosphate biosynthesis
Identifier: 7.14.1
Parent bin: Coenzyme metabolism > phylloquinone biosynthesis
Child terms with annotated genes: Coenzyme metabolism > phylloquinone biosynthesis > salvage phytyl-diphosphate biosynthesis > phytyl-phosphate kinase (VTE6) (1)
